UDP-alpha-D-glucuronate biosynthesis in Trinickia violacea

Class: Nucleotide-sugar biosynthesis. Proteins placed by automatic annotation (unreviewed entries).

Sub-pathway: UDP-alpha-D-glucuronate from UDP-alpha-D-glucose
Step 1 of 1: UDP-glucose 6-dehydrogenase (EC 1.1.1.22). Genes: FAZ95_16185 (A0A4P8IXD6), FAZ95_34590 (A0A4P8J042), FAZ95_38055 (A0A4P8J3Z2)
  UDP-alpha-D-glucose + 2 NAD(+) + H2O = UDP-alpha-D-glucuronate + 2 NADH + 3 H(+) [RHEA:23596]
